Pathway: Spliceosome - Eucyclogobius newberryi (tidewater goby)
KEGG pathway eny03040
Organism: Eucyclogobius newberryi (tidewater goby) (Eukaryotes > Animals > Fishes > other Teleostei)
Derived from the reference map by orthology, which does not show that the pathway is active here.
Class: Genetic Information Processing > Transcription

Genes
- 140359361: heat shock 70 kDa protein 1-like [K03283]
- 140359362: heat shock 70 kDa protein 1-like [K03283]
- 140359366: heat shock 70 kDa protein 1-like [K03283]
- snw1 (140363846): SNW domain-containing protein 1 [K06063]
- ppie (140370677): peptidyl-prolyl isomerase E (cyclophilin E) [K09564; EC 5.2.1.8]
- ppih (140362399): peptidyl-prolyl isomerase H (cyclophilin H) [K09567; EC 5.2.1.8]
- prpf19 (140354564): pre-mRNA-processing factor 19 [K10599; EC 2.3.2.27]
- snrpb (140346062): small nuclear ribonucleoprotein B and B' [K11086]
- snrpd1 (140361392): small nuclear ribonucleoprotein D1 [K11087]
- snrpd3l (140367421): small nuclear ribonucleoprotein D3 [K11088]
- snrpa (140378180): U1 small nuclear ribonucleoprotein A [K11091]
- snrpa1 (140381565): U2 small nuclear ribonucleoprotein A' [K11092]
- snrnp70 (140372467): U1 small nuclear ribonucleoprotein 70kDa [K11093]
- snrpb2 (140377105): U2 small nuclear ribonucleoprotein B'' [K11094]
- snrpc (140366197): U1 small nuclear ribonucleoprotein C [K11095]
- snrpd2 (140371439): small nuclear ribonucleoprotein D2 [K11096]
- snrpe (140366137): small nuclear ribonucleoprotein E [K11097]
- snrpf (140367221): small nuclear ribonucleoprotein F [K11098]
- sart1 (140377200): U4/U6.U5 tri-snRNP-associated protein 1 [K11984]
- lsm2 (140353820): U6 snRNA-associated Sm-like protein LSm2 [K12621]
- lsm3 (140365360): U6 snRNA-associated Sm-like protein LSm3 [K12622]
- lsm4 (140353737): U6 snRNA-associated Sm-like protein LSm4 [K12623]
- lsm5 (140364874): U6 snRNA-associated Sm-like protein LSm5 [K12624]
- lsm6 (140377510): U6 snRNA-associated Sm-like protein LSm6 [K12625]
- lsm7 (140353720): U6 snRNA-associated Sm-like protein LSm7 [K12626]
- lsm8 (140367412): U6 snRNA-associated Sm-like protein LSm8 [K12627]
- prpf4 (140367207): U4/U6 small nuclear ribonucleoprotein PRP4 [K12662]
- ppil1 (140365823): peptidyl-prolyl cis-trans isomerase-like 1 [K12733; EC 5.2.1.8]
- hnrnpa3 (140359537): heterogeneous nuclear ribonucleoprotein A1/A3 [K12741]
- 140363377: heterogeneous nuclear ribonucleoprotein A1/A3 [K12741]
- ddx46 (140360707): ATP-dependent RNA helicase DDX46/PRP5 [K12811; EC 5.6.2.7]
- dhx16 (140374641): pre-mRNA-splicing factor ATP-dependent RNA helicase DHX16 [K12813; EC 5.6.2.6]
- dhx38 (140381716): pre-mRNA-splicing factor ATP-dependent RNA helicase DHX38/PRP16 [K12815; EC 5.6.2.6]
- cdc40 (140358062): pre-mRNA-processing factor 17 [K12816]
- prpf18 (140349096): pre-mRNA-splicing factor 18 [K12817]
- dhx8 (140369556): ATP-dependent RNA helicase DHX8/PRP22 [K12818; EC 5.6.2.6]
- slu7 (140354080): pre-mRNA-processing factor SLU7 [K12819]
- dhx15 (140379545): pre-mRNA-splicing factor ATP-dependent RNA helicase DHX15/PRP43 [K12820; EC 5.6.2.6]
- prpf40a (140359442): pre-mRNA-processing factor 40 [K12821]
- rbm25b (140360659): RNA-binding protein 25 [K12822]
- rbm25a (140370308): RNA-binding protein 25 [K12822]
- ddx5 (140357891): ATP-dependent RNA helicase DDX5/DBP2 [K12823; EC 5.6.2.7]
- 140377913: ATP-dependent RNA helicase DDX5/DBP2 [K12823; EC 5.6.2.7]
- tcerg1b (140360531): transcription elongation regulator 1 [K12824]
- sf3a1 (140346426): splicing factor 3A subunit 1 [K12825]
- sf3a2 (140356412): splicing factor 3A subunit 2 [K12826]
- sf3a3 (140361622): splicing factor 3A subunit 3 [K12827]
- sf3b1 (140359783): splicing factor 3B subunit 1 [K12828]
- sf3b2 (140371446): splicing factor 3B subunit 2 [K12829]
- sf3b3 (140348631): splicing factor 3B subunit 3 [K12830]
- sf3b4 (140361934): splicing factor 3B subunit 4 [K12831]
- sf3b5 (140351046): splicing factor 3B subunit 5 [K12832]
- sf3b6 (140354511): pre-mRNA branch site protein p14 [K12833]
- phf5a (140368940): PHD finger-like domain-containing protein 5A [K12834]
- ddx42 (140358245): ATP-dependent RNA helicase DDX42 [K12835; EC 5.6.2.7]
- u2af1 (140359175): splicing factor U2AF 35 kDa subunit [K12836]
- 140362663: splicing factor U2AF 35 kDa subunit [K12836]
- u2af2a (140373697): splicing factor U2AF 65 kDa subunit [K12837]
- 140364743: poly(U)-binding-splicing factor PUF60 [K12838]
- smndc1 (140350940): survival of motor neuron-related-splicing factor 30 [K12839]
- rbm17 (140368093): splicing factor 45 [K12840]
- cherp (140353673): calcium homeostasis endoplasmic reticulum protein [K12841]
- 140360847: U2-associated protein SR140 [K12842]
- u2surp (140364668): U2-associated protein SR140 [K12842]
- prpf3 (140373764): U4/U6 small nuclear ribonucleoprotein PRP3 [K12843]
- prpf31 (140374157): U4/U6 small nuclear ribonucleoprotein PRP31 [K12844]
- 140369218: U4/U6 small nuclear ribonucleoprotein SNU13 [K12845]
- snrnp27 (140346646): U4/U6.U5 tri-snRNP-associated protein 3 [K12846]
- usp39 (140347027): U4/U6.U5 tri-snRNP-associated protein 2 [K12847]
- zmat2 (140346052): U4/U6.U5 tri-snRNP component SNU23 [K12848]
- prpf38a (140353661): pre-mRNA-splicing factor 38A [K12849]
- prpf38b (140356435): pre-mRNA-splicing factor 38B [K12850]
- eftud2 (140358209): 116 kDa U5 small nuclear ribonucleoprotein component [K12852]
- snrnp200 (140347262): pre-mRNA-splicing helicase BRR2 [K12854; EC 5.6.2.6]
- prpf6 (140363289): pre-mRNA-processing factor 6 [K12855]
- prpf8 (140377312): pre-mRNA-processing factor 8 [K12856]
- snrnp40 (140361720): Prp8 binding protein [K12857]
- ddx23 (140363664): ATP-dependent RNA helicase DDX23/PRP28 [K12858; EC 5.6.2.7]
- cdc5l (140350991): pre-mRNA-splicing factor CDC5/CEF1 [K12860]
- bcas2 (140363205): pre-mRNA-splicing factor SPF27 [K12861]
- plrg1 (140378297): pleiotropic regulator 1 [K12862]
- cwc15 (140360908): protein CWC15 [K12863]
- ctnnbl1 (140363176): beta-catenin-like protein 1 [K12864]
- pqbp1 (140362807): polyglutamine-binding protein 1 [K12865]
- 140357884: WW domain-binding protein 11 [K12866]
- xab2 (140358342): pre-mRNA-splicing factor SYF1 [K12867]
- syf2 (140370762): pre-mRNA-splicing factor SYF2 [K12868]
- crnkl1 (140356100): crooked neck [K12869]
- isy1 (140354836): pre-mRNA-splicing factor ISY1 [K12870]
- ccdc12 (140373566): coiled-coil domain-containing protein 12 [K12871]
- rbm22 (140354350): pre-mRNA-splicing factor RBM22/SLT11 [K12872]
- bud31 (140357744): bud site selection protein 31 [K12873]
- aqr (140370174): intron-binding protein aquarius [K12874]
- acin1a (140356202): apoptotic chromatin condensation inducer in the nucleus [K12875]
- acin1b (140371441): apoptotic chromatin condensation inducer in the nucleus [K12875]
- rbm8a (140373664): RNA-binding protein 8A [K12876]
- magoh (140353573): protein mago nashi [K12877]
- thoc1 (140356630): THO complex subunit 1 [K12878]
- thoc2 (140360914): THO complex subunit 2 [K12879]
- thoc3 (140354812): THO complex subunit 3 [K12880]
- alyref (140357942): THO complex subunit 4 [K12881]
- 140378167: THO complex subunit 4 [K12881]
- ncbp1 (140349495): nuclear cap-binding protein subunit 1 [K12882]
- ncbp2 (140353730): nuclear cap-binding protein subunit 2 [K12883]
- rbmx (140351157): heterogeneous nuclear ribonucleoprotein G [K12885]
- hnrnpk (140346373): heterogeneous nuclear ribonucleoprotein K [K12886]
- hnrnpm (140353994): heterogeneous nuclear ribonucleoprotein M [K12887]
- hnrnpub (140359515): heterogeneous nuclear ribonucleoprotein U [K12888]
- srsf1b (140360761): serine/arginine-rich splicing factor 1 [K12890]
- srsf1a (140380229): serine/arginine-rich splicing factor 1 [K12890]
- srsf2b (140358069): serine/arginine-rich splicing factor 2/8 [K12891]
- srsf2a (140369107): serine/arginine-rich splicing factor 2/8 [K12891]
- srsf3b (140365695): serine/arginine-rich splicing factor 3 [K12892]
- srsf3a (140365840): serine/arginine-rich splicing factor 3 [K12892]
- srsf5b (140360449): serine/arginine-rich splicing factor 4/5/6 [K12893]
- 140362077: serine/arginine-rich splicing factor 4/5/6 [K12893]
- 140362650: serine/arginine-rich splicing factor 4/5/6 [K12893]
- srsf5a (140370298): serine/arginine-rich splicing factor 4/5/6 [K12893]
- srsf7a (140373470): serine/arginine-rich splicing factor 7 [K12896]
- tra2b (140359455): transformer-2 protein [K12897]
- 140383476: ATP-dependent RNA helicase [K13025; EC 5.6.2.7]
- sf1 (140372043): splicing factor 1 [K13095]
- taf15 (140375160): RNA-binding protein FUS [K13098]
- gpkow (140362806): G patch domain and KOW motifs-containing protein [K13101]
- bud13 (140360774): pre-mRNA-splicing factor CWC26 [K13106]
- 140374749: RNA-binding motif protein, X-linked 2 [K13107]
- snip1 (140374058): smad nuclear-interacting protein 1 [K13108]
- thoc5 (140347606): THO complex subunit 5 [K13174]
- thoc6 (140358161): THO complex subunit 6 [K13175]
- thoc7 (140366135): THO complex subunit 7 [K13176]
- 140348236: U2 spliceosomal RNA [K14277]
- 140349665: U2 spliceosomal RNA [K14277]
- 140349666: U2 spliceosomal RNA [K14277]
- 140349667: U2 spliceosomal RNA [K14277]
- 140349668: U2 spliceosomal RNA [K14277]
- 140349669: U2 spliceosomal RNA [K14277]
- 140349670: U2 spliceosomal RNA [K14277]
- 140349671: U2 spliceosomal RNA [K14277]
- 140349672: U2 spliceosomal RNA [K14277]
- 140349673: U2 spliceosomal RNA [K14277]
- 140349675: U2 spliceosomal RNA [K14277]
- 140349676: U2 spliceosomal RNA [K14277]
- 140349677: U2 spliceosomal RNA [K14277]
- 140349679: U2 spliceosomal RNA [K14277]
- 140349680: U2 spliceosomal RNA [K14277]
- 140349682: U2 spliceosomal RNA [K14277]
- 140349683: U2 spliceosomal RNA [K14277]
- 140349684: U2 spliceosomal RNA [K14277]
- 140349685: U2 spliceosomal RNA [K14277]
- 140349686: U2 spliceosomal RNA [K14277]
- 140349688: U2 spliceosomal RNA [K14277]
- 140349690: U2 spliceosomal RNA [K14277]
- 140349691: U2 spliceosomal RNA [K14277]
- 140349692: U2 spliceosomal RNA [K14277]
- 140349693: U2 spliceosomal RNA [K14277]
- 140349694: U2 spliceosomal RNA [K14277]
- 140349695: U2 spliceosomal RNA [K14277]
- 140349696: U2 spliceosomal RNA [K14277]
- 140349697: U2 spliceosomal RNA [K14277]
- 140349698: U2 spliceosomal RNA [K14277]
- 140349700: U2 spliceosomal RNA [K14277]
- 140349701: U2 spliceosomal RNA [K14277]
- 140349702: U2 spliceosomal RNA [K14277]
- 140349703: U2 spliceosomal RNA [K14277]
- 140349704: U2 spliceosomal RNA [K14277]
- 140349705: U2 spliceosomal RNA [K14277]
- 140349706: U2 spliceosomal RNA [K14277]
- 140349707: U2 spliceosomal RNA [K14277]
- 140349708: U2 spliceosomal RNA [K14277]
- 140349709: U2 spliceosomal RNA [K14277]
- 140349711: U2 spliceosomal RNA [K14277]
- 140349712: U2 spliceosomal RNA [K14277]
- 140349713: U2 spliceosomal RNA [K14277]
- 140349714: U2 spliceosomal RNA [K14277]
- 140349715: U2 spliceosomal RNA [K14277]
- 140349716: U2 spliceosomal RNA [K14277]
- 140349717: U2 spliceosomal RNA [K14277]
- 140349718: U2 spliceosomal RNA [K14277]
- 140349719: U2 spliceosomal RNA [K14277]
- 140349720: U2 spliceosomal RNA [K14277]
- 140349722: U2 spliceosomal RNA [K14277]
- 140349723: U2 spliceosomal RNA [K14277]
- 140349724: U2 spliceosomal RNA [K14277]
- 140349725: U2 spliceosomal RNA [K14277]
- 140349726: U2 spliceosomal RNA [K14277]
- 140349727: U2 spliceosomal RNA [K14277]
- 140349728: U2 spliceosomal RNA [K14277]
- 140349729: U2 spliceosomal RNA [K14277]
- 140349730: U2 spliceosomal RNA [K14277]
- 140349731: U2 spliceosomal RNA [K14277]
- 140349733: U2 spliceosomal RNA [K14277]
- 140349734: U2 spliceosomal RNA [K14277]
- 140349735: U2 spliceosomal RNA [K14277]
- 140349736: U2 spliceosomal RNA [K14277]
- 140349737: U2 spliceosomal RNA [K14277]
- 140349738: U2 spliceosomal RNA [K14277]
- 140349739: U2 spliceosomal RNA [K14277]
- 140349740: U2 spliceosomal RNA [K14277]
- 140349741: U2 spliceosomal RNA [K14277]
- 140349742: U2 spliceosomal RNA [K14277]
- 140351721: U2 spliceosomal RNA [K14277]
- 140351722: U2 spliceosomal RNA [K14277]
- 140351723: U2 spliceosomal RNA [K14277]
- 140351724: U2 spliceosomal RNA [K14277]
- 140351725: U2 spliceosomal RNA [K14277]
- 140351726: U2 spliceosomal RNA [K14277]
- 140351727: U2 spliceosomal RNA [K14277]
- 140351729: U2 spliceosomal RNA [K14277]
- 140351730: U2 spliceosomal RNA [K14277]
- 140351731: U2 spliceosomal RNA [K14277]
- 140351732: U2 spliceosomal RNA [K14277]
- 140351733: U2 spliceosomal RNA [K14277]
- 140353215: U2 spliceosomal RNA [K14277]
- 140353259: U2 spliceosomal RNA [K14277]
- 140353260: U2 spliceosomal RNA [K14277]
- 140353261: U2 spliceosomal RNA [K14277]
- 140353262: U2 spliceosomal RNA [K14277]
- 140353263: U2 spliceosomal RNA [K14277]
- 140353264: U2 spliceosomal RNA [K14277]
- 140353266: U2 spliceosomal RNA [K14277]
- 140353267: U2 spliceosomal RNA [K14277]
- 140353268: U2 spliceosomal RNA [K14277]
- 140353269: U2 spliceosomal RNA [K14277]
- 140353270: U2 spliceosomal RNA [K14277]
- 140353271: U2 spliceosomal RNA [K14277]
- 140353272: U2 spliceosomal RNA [K14277]
- 140353273: U2 spliceosomal RNA [K14277]
- 140353274: U2 spliceosomal RNA [K14277]
- 140353275: U2 spliceosomal RNA [K14277]
- 140353277: U2 spliceosomal RNA [K14277]
- 140353278: U2 spliceosomal RNA [K14277]
- 140353279: U2 spliceosomal RNA [K14277]
- 140353280: U2 spliceosomal RNA [K14277]
- 140353282: U2 spliceosomal RNA [K14277]
- 140358843: U2 spliceosomal RNA [K14277]
- 140361283: U2 spliceosomal RNA [K14277]
- 140361321: U2 spliceosomal RNA [K14277]
- 140361322: U2 spliceosomal RNA [K14277]
- 140361323: U2 spliceosomal RNA [K14277]
- 140361324: U2 spliceosomal RNA [K14277]
- 140363637: U2 spliceosomal RNA [K14277]
- 140363638: U2 spliceosomal RNA [K14277]
- 140366472: U2 spliceosomal RNA [K14277]
- 140366484: U2 spliceosomal RNA [K14277]
- 140366495: U2 spliceosomal RNA [K14277]
- 140366506: U2 spliceosomal RNA [K14277]
- 140369979: U2 spliceosomal RNA [K14277]
- 140369980: U2 spliceosomal RNA [K14277]
- 140369981: U2 spliceosomal RNA [K14277]
- 140369982: U2 spliceosomal RNA [K14277]
- 140369983: U2 spliceosomal RNA [K14277]
- 140369984: U2 spliceosomal RNA [K14277]
- 140369985: U2 spliceosomal RNA [K14277]
- 140369986: U2 spliceosomal RNA [K14277]
- 140369987: U2 spliceosomal RNA [K14277]
- 140369988: U2 spliceosomal RNA [K14277]
- 140369990: U2 spliceosomal RNA [K14277]
- 140369991: U2 spliceosomal RNA [K14277]
- 140369992: U2 spliceosomal RNA [K14277]
- 140369994: U2 spliceosomal RNA [K14277]
- 140369995: U2 spliceosomal RNA [K14277]
- 140369996: U2 spliceosomal RNA [K14277]
- 140369997: U2 spliceosomal RNA [K14277]
- 140369998: U2 spliceosomal RNA [K14277]
- 140369999: U2 spliceosomal RNA [K14277]
- 140370000: U2 spliceosomal RNA [K14277]
- 140370002: U2 spliceosomal RNA [K14277]
- 140370003: U2 spliceosomal RNA [K14277]
- 140370004: U2 spliceosomal RNA [K14277]
- 140370005: U2 spliceosomal RNA [K14277]
- 140370006: U2 spliceosomal RNA [K14277]
- 140371120: U2 spliceosomal RNA [K14277]
- 140372186: U2 spliceosomal RNA [K14277]
- 140372187: U2 spliceosomal RNA [K14277]
- 140372188: U2 spliceosomal RNA [K14277]
- 140372189: U2 spliceosomal RNA [K14277]
- 140372190: U2 spliceosomal RNA [K14277]
- 140372191: U2 spliceosomal RNA [K14277]
- 140372192: U2 spliceosomal RNA [K14277]
- 140372193: U2 spliceosomal RNA [K14277]
- 140372194: U2 spliceosomal RNA [K14277]
- 140372196: U2 spliceosomal RNA [K14277]
- 140372197: U2 spliceosomal RNA [K14277]
- 140372198: U2 spliceosomal RNA [K14277]
- 140372199: U2 spliceosomal RNA [K14277]
- 140372200: U2 spliceosomal RNA [K14277]
- 140372201: U2 spliceosomal RNA [K14277]
- 140372202: U2 spliceosomal RNA [K14277]
- 140372203: U2 spliceosomal RNA [K14277]
- 140372204: U2 spliceosomal RNA [K14277]
- 140372205: U2 spliceosomal RNA [K14277]
- 140372206: U2 spliceosomal RNA [K14277]
- 140372207: U2 spliceosomal RNA [K14277]
- 140372209: U2 spliceosomal RNA [K14277]
- 140372210: U2 spliceosomal RNA [K14277]
- 140372212: U2 spliceosomal RNA [K14277]
- 140372213: U2 spliceosomal RNA [K14277]
- 140372214: U2 spliceosomal RNA [K14277]
- 140372215: U2 spliceosomal RNA [K14277]
- 140372216: U2 spliceosomal RNA [K14277]
- 140372217: U2 spliceosomal RNA [K14277]
- 140372218: U2 spliceosomal RNA [K14277]
- 140372219: U2 spliceosomal RNA [K14277]
- 140372221: U2 spliceosomal RNA [K14277]
- 140372222: U2 spliceosomal RNA [K14277]
- 140372223: U2 spliceosomal RNA [K14277]
- 140372224: U2 spliceosomal RNA [K14277]
- 140372225: U2 spliceosomal RNA [K14277]
- 140372226: U2 spliceosomal RNA [K14277]
- 140372228: U2 spliceosomal RNA [K14277]
- 140372229: U2 spliceosomal RNA [K14277]
- 140372230: U2 spliceosomal RNA [K14277]
- 140372511: U2 spliceosomal RNA [K14277]
- 140374921: U2 spliceosomal RNA [K14277]
- 140374922: U2 spliceosomal RNA [K14277]
- 140374924: U2 spliceosomal RNA [K14277]
- 140374925: U2 spliceosomal RNA [K14277]
- 140374926: U2 spliceosomal RNA [K14277]
- 140374928: U2 spliceosomal RNA [K14277]
- 140374929: U2 spliceosomal RNA [K14277]
- 140374930: U2 spliceosomal RNA [K14277]
- 140374931: U2 spliceosomal RNA [K14277]
- 140374932: U2 spliceosomal RNA [K14277]
- 140374933: U2 spliceosomal RNA [K14277]
- 140374934: U2 spliceosomal RNA [K14277]
- 140374936: U2 spliceosomal RNA [K14277]
- 140374937: U2 spliceosomal RNA [K14277]
- 140374938: U2 spliceosomal RNA [K14277]
- 140374939: U2 spliceosomal RNA [K14277]
- 140374940: U2 spliceosomal RNA [K14277]
- 140374942: U2 spliceosomal RNA [K14277]
- 140374944: U2 spliceosomal RNA [K14277]
- 140374945: U2 spliceosomal RNA [K14277]
- 140374946: U2 spliceosomal RNA [K14277]
- 140374947: U2 spliceosomal RNA [K14277]
- 140374949: U2 spliceosomal RNA [K14277]
- 140374950: U2 spliceosomal RNA [K14277]
- 140374951: U2 spliceosomal RNA [K14277]
- 140374952: U2 spliceosomal RNA [K14277]
- 140374953: U2 spliceosomal RNA [K14277]
- 140374954: U2 spliceosomal RNA [K14277]
- 140374955: U2 spliceosomal RNA [K14277]
- 140374956: U2 spliceosomal RNA [K14277]
- 140374957: U2 spliceosomal RNA [K14277]
- 140374958: U2 spliceosomal RNA [K14277]
- 140374960: U2 spliceosomal RNA [K14277]
- 140374961: U2 spliceosomal RNA [K14277]
- 140374962: U2 spliceosomal RNA [K14277]
- 140374963: U2 spliceosomal RNA [K14277]
- 140374964: U2 spliceosomal RNA [K14277]
- 140374965: U2 spliceosomal RNA [K14277]
- 140374966: U2 spliceosomal RNA [K14277]
- 140374967: U2 spliceosomal RNA [K14277]
- 140374968: U2 spliceosomal RNA [K14277]
- 140374969: U2 spliceosomal RNA [K14277]
- 140374971: U2 spliceosomal RNA [K14277]
- 140374972: U2 spliceosomal RNA [K14277]
- 140374973: U2 spliceosomal RNA [K14277]
- 140374974: U2 spliceosomal RNA [K14277]
- 140374975: U2 spliceosomal RNA [K14277]
- 140374976: U2 spliceosomal RNA [K14277]
- 140374977: U2 spliceosomal RNA [K14277]
- 140374978: U2 spliceosomal RNA [K14277]
- 140374979: U2 spliceosomal RNA [K14277]
- 140374980: U2 spliceosomal RNA [K14277]
- 140374982: U2 spliceosomal RNA [K14277]
- 140374983: U2 spliceosomal RNA [K14277]
- 140374984: U2 spliceosomal RNA [K14277]
- 140374985: U2 spliceosomal RNA [K14277]
- 140374986: U2 spliceosomal RNA [K14277]
- 140374987: U2 spliceosomal RNA [K14277]
- 140374988: U2 spliceosomal RNA [K14277]
- 140374990: U2 spliceosomal RNA [K14277]
- 140374991: U2 spliceosomal RNA [K14277]
- 140374992: U2 spliceosomal RNA [K14277]
- 140374994: U2 spliceosomal RNA [K14277]
- 140374995: U2 spliceosomal RNA [K14277]
- 140374996: U2 spliceosomal RNA [K14277]
- 140374997: U2 spliceosomal RNA [K14277]
- 140374998: U2 spliceosomal RNA [K14277]
- 140374999: U2 spliceosomal RNA [K14277]
- 140375000: U2 spliceosomal RNA [K14277]
- 140375001: U2 spliceosomal RNA [K14277]
- 140375002: U2 spliceosomal RNA [K14277]
- 140375003: U2 spliceosomal RNA [K14277]
- 140375006: U2 spliceosomal RNA [K14277]
- 140375007: U2 spliceosomal RNA [K14277]
- 140375008: U2 spliceosomal RNA [K14277]
- 140375009: U2 spliceosomal RNA [K14277]
- 140375010: U2 spliceosomal RNA [K14277]
- 140375011: U2 spliceosomal RNA [K14277]
- 140375012: U2 spliceosomal RNA [K14277]
- 140375013: U2 spliceosomal RNA [K14277]
- 140375014: U2 spliceosomal RNA [K14277]
- 140375015: U2 spliceosomal RNA [K14277]
- 140375017: U2 spliceosomal RNA [K14277]
- 140375018: U2 spliceosomal RNA [K14277]
- 140375019: U2 spliceosomal RNA [K14277]
- 140375020: U2 spliceosomal RNA [K14277]
- 140375022: U2 spliceosomal RNA [K14277]
- 140375023: U2 spliceosomal RNA [K14277]
- 140375024: U2 spliceosomal RNA [K14277]
- 140375025: U2 spliceosomal RNA [K14277]
- 140375026: U2 spliceosomal RNA [K14277]
- 140375027: U2 spliceosomal RNA [K14277]
- 140375029: U2 spliceosomal RNA [K14277]
- 140375030: U2 spliceosomal RNA [K14277]
- 140375031: U2 spliceosomal RNA [K14277]
- 140375032: U2 spliceosomal RNA [K14277]
- 140375033: U2 spliceosomal RNA [K14277]
- 140375034: U2 spliceosomal RNA [K14277]
- 140375035: U2 spliceosomal RNA [K14277]
- 140375036: U2 spliceosomal RNA [K14277]
- 140375038: U2 spliceosomal RNA [K14277]
- 140375039: U2 spliceosomal RNA [K14277]
- 140375041: U2 spliceosomal RNA [K14277]
- 140375042: U2 spliceosomal RNA [K14277]
- 140375043: U2 spliceosomal RNA [K14277]
- 140375044: U2 spliceosomal RNA [K14277]
- 140375045: U2 spliceosomal RNA [K14277]
- 140375046: U2 spliceosomal RNA [K14277]
- 140375047: U2 spliceosomal RNA [K14277]
- 140375048: U2 spliceosomal RNA [K14277]
- 140375049: U2 spliceosomal RNA [K14277]
- 140375050: U2 spliceosomal RNA [K14277]
- 140375052: U2 spliceosomal RNA [K14277]
- 140375054: U2 spliceosomal RNA [K14277]
- 140375055: U2 spliceosomal RNA [K14277]
- 140375056: U2 spliceosomal RNA [K14277]
- 140375057: U2 spliceosomal RNA [K14277]
- 140375059: U2 spliceosomal RNA [K14277]
- 140375060: U2 spliceosomal RNA [K14277]
- 140375061: U2 spliceosomal RNA [K14277]
- 140379782: U2 spliceosomal RNA [K14277]
- 140379784: U2 spliceosomal RNA [K14277]
- 140379785: U2 spliceosomal RNA [K14277]
- 140379786: U2 spliceosomal RNA [K14277]
- 140379788: U2 spliceosomal RNA [K14277]
- 140379789: U2 spliceosomal RNA [K14277]
- 140379790: U2 spliceosomal RNA [K14277]
- 140379791: U2 spliceosomal RNA [K14277]
- 140379792: U2 spliceosomal RNA [K14277]
- 140379793: U2 spliceosomal RNA [K14277]
- 140379794: U2 spliceosomal RNA [K14277]
- 140379796: U2 spliceosomal RNA [K14277]
- 140379797: U2 spliceosomal RNA [K14277]
- 140379798: U2 spliceosomal RNA [K14277]
- 140379841: U2 spliceosomal RNA [K14277]
- 140379842: U2 spliceosomal RNA [K14277]
- 140379843: U2 spliceosomal RNA [K14277]
- 140379844: U2 spliceosomal RNA [K14277]
- 140379845: U2 spliceosomal RNA [K14277]
- 140379904: U2 spliceosomal RNA [K14277]
- 140379905: U2 spliceosomal RNA [K14277]
- 140379906: U2 spliceosomal RNA [K14277]
- 140379907: U2 spliceosomal RNA [K14277]
- 140379908: U2 spliceosomal RNA [K14277]
- 140379909: U2 spliceosomal RNA [K14277]
- 140379910: U2 spliceosomal RNA [K14277]
- 140379912: U2 spliceosomal RNA [K14277]
- 140379913: U2 spliceosomal RNA [K14277]
- 140379914: U2 spliceosomal RNA [K14277]
- 140379915: U2 spliceosomal RNA [K14277]
- 140379916: U2 spliceosomal RNA [K14277]
- 140379917: U2 spliceosomal RNA [K14277]
- 140379918: U2 spliceosomal RNA [K14277]
- 140379919: U2 spliceosomal RNA [K14277]
- 140379920: U2 spliceosomal RNA [K14277]
- 140379922: U2 spliceosomal RNA [K14277]
- 140379924: U2 spliceosomal RNA [K14277]
- 140379925: U2 spliceosomal RNA [K14277]
- 140379926: U2 spliceosomal RNA [K14277]
- 140379927: U2 spliceosomal RNA [K14277]
- 140379928: U2 spliceosomal RNA [K14277]
- 140380643: U2 spliceosomal RNA [K14277]
- 140345612: U5 spliceosomal RNA [K14279]
- 140345613: U5 spliceosomal RNA [K14279]
- 140348237: U5 spliceosomal RNA [K14279]
- 140349748: U5 spliceosomal RNA [K14279]
- 140349749: U5 spliceosomal RNA [K14279]
- 140349750: U5 spliceosomal RNA [K14279]
- 140349751: U5 spliceosomal RNA [K14279]
- 140349752: U5 spliceosomal RNA [K14279]
- 140349753: U5 spliceosomal RNA [K14279]
- 140349755: U5 spliceosomal RNA [K14279]
- 140349756: U5 spliceosomal RNA [K14279]
- 140349757: U5 spliceosomal RNA [K14279]
- 140349758: U5 spliceosomal RNA [K14279]
- 140349759: U5 spliceosomal RNA [K14279]
- 140349760: U5 spliceosomal RNA [K14279]
- 140349761: U5 spliceosomal RNA [K14279]
- 140349762: U5 spliceosomal RNA [K14279]
- 140349763: U5 spliceosomal RNA [K14279]
- 140349764: U5 spliceosomal RNA [K14279]
- 140349766: U5 spliceosomal RNA [K14279]
- 140349767: U5 spliceosomal RNA [K14279]
- 140349768: U5 spliceosomal RNA [K14279]
- 140349769: U5 spliceosomal RNA [K14279]
- 140349770: U5 spliceosomal RNA [K14279]
- 140349771: U5 spliceosomal RNA [K14279]
- 140349772: U5 spliceosomal RNA [K14279]
- 140349773: U5 spliceosomal RNA [K14279]
- 140349774: U5 spliceosomal RNA [K14279]
- 140349775: U5 spliceosomal RNA [K14279]
- 140349777: U5 spliceosomal RNA [K14279]
- 140349778: U5 spliceosomal RNA [K14279]
- 140349779: U5 spliceosomal RNA [K14279]
- 140349781: U5 spliceosomal RNA [K14279]
- 140349782: U5 spliceosomal RNA [K14279]
- 140349783: U5 spliceosomal RNA [K14279]
- 140349784: U5 spliceosomal RNA [K14279]
- 140349785: U5 spliceosomal RNA [K14279]
- 140349786: U5 spliceosomal RNA [K14279]
- 140349787: U5 spliceosomal RNA [K14279]
- 140349789: U5 spliceosomal RNA [K14279]
- 140349790: U5 spliceosomal RNA [K14279]
- 140349791: U5 spliceosomal RNA [K14279]
- 140349792: U5 spliceosomal RNA [K14279]
- 140349793: U5 spliceosomal RNA [K14279]
- 140349795: U5 spliceosomal RNA [K14279]
- 140349797: U5 spliceosomal RNA [K14279]
- 140349798: U5 spliceosomal RNA [K14279]
- 140349799: U5 spliceosomal RNA [K14279]
- 140349800: U5 spliceosomal RNA [K14279]
- 140349802: U5 spliceosomal RNA [K14279]
- 140349803: U5 spliceosomal RNA [K14279]
- 140349804: U5 spliceosomal RNA [K14279]
- 140349805: U5 spliceosomal RNA [K14279]
- 140349806: U5 spliceosomal RNA [K14279]
- 140349807: U5 spliceosomal RNA [K14279]
- 140349808: U5 spliceosomal RNA [K14279]
- 140349809: U5 spliceosomal RNA [K14279]
- 140349810: U5 spliceosomal RNA [K14279]
- 140349811: U5 spliceosomal RNA [K14279]
- 140349814: U5 spliceosomal RNA [K14279]
- 140349815: U5 spliceosomal RNA [K14279]
- 140349816: U5 spliceosomal RNA [K14279]
- 140349817: U5 spliceosomal RNA [K14279]
- 140349818: U5 spliceosomal RNA [K14279]
- 140349819: U5 spliceosomal RNA [K14279]
- 140349820: U5 spliceosomal RNA [K14279]
- 140349821: U5 spliceosomal RNA [K14279]
- 140349822: U5 spliceosomal RNA [K14279]
- 140349823: U5 spliceosomal RNA [K14279]
- 140349825: U5 spliceosomal RNA [K14279]
- 140349826: U5 spliceosomal RNA [K14279]
- 140349827: U5 spliceosomal RNA [K14279]
- 140349828: U5 spliceosomal RNA [K14279]
- 140351695: U5 spliceosomal RNA [K14279]
- 140351696: U5 spliceosomal RNA [K14279]
- 140351697: U5 spliceosomal RNA [K14279]
- 140351698: U5 spliceosomal RNA [K14279]
- 140351699: U5 spliceosomal RNA [K14279]
- 140351700: U5 spliceosomal RNA [K14279]
- 140351737: U5 spliceosomal RNA [K14279]
- 140351738: U5 spliceosomal RNA [K14279]
- 140351739: U5 spliceosomal RNA [K14279]
- 140351740: U5 spliceosomal RNA [K14279]
- 140351741: U5 spliceosomal RNA [K14279]
- 140351742: U5 spliceosomal RNA [K14279]
- 140351743: U5 spliceosomal RNA [K14279]
- 140351745: U5 spliceosomal RNA [K14279]
- 140353220: U5 spliceosomal RNA [K14279]
- 140353222: U5 spliceosomal RNA [K14279]
- 140353223: U5 spliceosomal RNA [K14279]
- 140353224: U5 spliceosomal RNA [K14279]
- 140353225: U5 spliceosomal RNA [K14279]
- 140353226: U5 spliceosomal RNA [K14279]
- 140353227: U5 spliceosomal RNA [K14279]
- 140353228: U5 spliceosomal RNA [K14279]
- 140353229: U5 spliceosomal RNA [K14279]
- 140353230: U5 spliceosomal RNA [K14279]
- 140353231: U5 spliceosomal RNA [K14279]
- 140353233: U5 spliceosomal RNA [K14279]
- 140353234: U5 spliceosomal RNA [K14279]
- 140353235: U5 spliceosomal RNA [K14279]
- 140353236: U5 spliceosomal RNA [K14279]
- 140361289: U5 spliceosomal RNA [K14279]
- 140361290: U5 spliceosomal RNA [K14279]
- 140361291: U5 spliceosomal RNA [K14279]
- 140363639: U5 spliceosomal RNA [K14279]
- 140369576: U5 spliceosomal RNA [K14279]
- 140369577: U5 spliceosomal RNA [K14279]
- 140369578: U5 spliceosomal RNA [K14279]
- 140369579: U5 spliceosomal RNA [K14279]
- 140369937: U5 spliceosomal RNA [K14279]
- 140369938: U5 spliceosomal RNA [K14279]
- 140369939: U5 spliceosomal RNA [K14279]
- 140369941: U5 spliceosomal RNA [K14279]
- 140369942: U5 spliceosomal RNA [K14279]
- 140369943: U5 spliceosomal RNA [K14279]
- 140369945: U5 spliceosomal RNA [K14279]
- 140369946: U5 spliceosomal RNA [K14279]
- 140369947: U5 spliceosomal RNA [K14279]
- 140369948: U5 spliceosomal RNA [K14279]
- 140369949: U5 spliceosomal RNA [K14279]
- 140369950: U5 spliceosomal RNA [K14279]
- 140369951: U5 spliceosomal RNA [K14279]
- 140369953: U5 spliceosomal RNA [K14279]
- 140369954: U5 spliceosomal RNA [K14279]
- 140369955: U5 spliceosomal RNA [K14279]
- 140372281: U5 spliceosomal RNA [K14279]
- 140372282: U5 spliceosomal RNA [K14279]
- 140372283: U5 spliceosomal RNA [K14279]
- 140372284: U5 spliceosomal RNA [K14279]
- 140372285: U5 spliceosomal RNA [K14279]
- 140372286: U5 spliceosomal RNA [K14279]
- 140372288: U5 spliceosomal RNA [K14279]
- 140372289: U5 spliceosomal RNA [K14279]
- 140372290: U5 spliceosomal RNA [K14279]
- 140372291: U5 spliceosomal RNA [K14279]
- 140372292: U5 spliceosomal RNA [K14279]
- 140372293: U5 spliceosomal RNA [K14279]
- 140372294: U5 spliceosomal RNA [K14279]
- 140372295: U5 spliceosomal RNA [K14279]
- 140372296: U5 spliceosomal RNA [K14279]
- 140372297: U5 spliceosomal RNA [K14279]
- 140372299: U5 spliceosomal RNA [K14279]
- 140372300: U5 spliceosomal RNA [K14279]
- 140372301: U5 spliceosomal RNA [K14279]
- 140372302: U5 spliceosomal RNA [K14279]
- 140372303: U5 spliceosomal RNA [K14279]
- 140372305: U5 spliceosomal RNA [K14279]
- 140372306: U5 spliceosomal RNA [K14279]
- 140372307: U5 spliceosomal RNA [K14279]
- 140375066: U5 spliceosomal RNA [K14279]
- 140375067: U5 spliceosomal RNA [K14279]
- 140375068: U5 spliceosomal RNA [K14279]
- 140375070: U5 spliceosomal RNA [K14279]
- 140375071: U5 spliceosomal RNA [K14279]
- 140375072: U5 spliceosomal RNA [K14279]
- 140375073: U5 spliceosomal RNA [K14279]
- 140375074: U5 spliceosomal RNA [K14279]
- 140375075: U5 spliceosomal RNA [K14279]
- 140375077: U5 spliceosomal RNA [K14279]
- 140375078: U5 spliceosomal RNA [K14279]
- 140375079: U5 spliceosomal RNA [K14279]
- 140375080: U5 spliceosomal RNA [K14279]
- 140375081: U5 spliceosomal RNA [K14279]
- 140375082: U5 spliceosomal RNA [K14279]
- 140375083: U5 spliceosomal RNA [K14279]
- 140375084: U5 spliceosomal RNA [K14279]
- 140375087: U5 spliceosomal RNA [K14279]
- 140375088: U5 spliceosomal RNA [K14279]
- 140375090: U5 spliceosomal RNA [K14279]
- 140375091: U5 spliceosomal RNA [K14279]
- 140375092: U5 spliceosomal RNA [K14279]
- 140375093: U5 spliceosomal RNA [K14279]
- 140375094: U5 spliceosomal RNA [K14279]
- 140375095: U5 spliceosomal RNA [K14279]
- 140375096: U5 spliceosomal RNA [K14279]
- 140375097: U5 spliceosomal RNA [K14279]
- 140375098: U5 spliceosomal RNA [K14279]
- 140375099: U5 spliceosomal RNA [K14279]
- 140375101: U5 spliceosomal RNA [K14279]
- 140375103: U5 spliceosomal RNA [K14279]
- 140375104: U5 spliceosomal RNA [K14279]
- 140375105: U5 spliceosomal RNA [K14279]
- 140375106: U5 spliceosomal RNA [K14279]
- 140375107: U5 spliceosomal RNA [K14279]
- 140375108: U5 spliceosomal RNA [K14279]
- 140375109: U5 spliceosomal RNA [K14279]
- 140375110: U5 spliceosomal RNA [K14279]
- 140375111: U5 spliceosomal RNA [K14279]
- 140375113: U5 spliceosomal RNA [K14279]
- 140375114: U5 spliceosomal RNA [K14279]
- 140375115: U5 spliceosomal RNA [K14279]
- 140375116: U5 spliceosomal RNA [K14279]
- 140375117: U5 spliceosomal RNA [K14279]
- 140375119: U5 spliceosomal RNA [K14279]
- 140375120: U5 spliceosomal RNA [K14279]
- 140375121: U5 spliceosomal RNA [K14279]
- 140375122: U5 spliceosomal RNA [K14279]
- 140375123: U5 spliceosomal RNA [K14279]
- 140375125: U5 spliceosomal RNA [K14279]
- 140375126: U5 spliceosomal RNA [K14279]
- 140375127: U5 spliceosomal RNA [K14279]
- 140375128: U5 spliceosomal RNA [K14279]
- 140375129: U5 spliceosomal RNA [K14279]
- 140375130: U5 spliceosomal RNA [K14279]
- 140375131: U5 spliceosomal RNA [K14279]
- 140375132: U5 spliceosomal RNA [K14279]
- 140375133: U5 spliceosomal RNA [K14279]
- 140375135: U5 spliceosomal RNA [K14279]
- 140375137: U5 spliceosomal RNA [K14279]
- 140375138: U5 spliceosomal RNA [K14279]
- 140375139: U5 spliceosomal RNA [K14279]
- 140375140: U5 spliceosomal RNA [K14279]
- 140375141: U5 spliceosomal RNA [K14279]
- 140375142: U5 spliceosomal RNA [K14279]
- 140375143: U5 spliceosomal RNA [K14279]
- 140375144: U5 spliceosomal RNA [K14279]
- 140375145: U5 spliceosomal RNA [K14279]
- 140375146: U5 spliceosomal RNA [K14279]
- 140375148: U5 spliceosomal RNA [K14279]
- 140375149: U5 spliceosomal RNA [K14279]
- 140375150: U5 spliceosomal RNA [K14279]
- 140375151: U5 spliceosomal RNA [K14279]
- 140375152: U5 spliceosomal RNA [K14279]
- 140375153: U5 spliceosomal RNA [K14279]
- 140375154: U5 spliceosomal RNA [K14279]
- 140375155: U5 spliceosomal RNA [K14279]
- 140375156: U5 spliceosomal RNA [K14279]
- 140375157: U5 spliceosomal RNA [K14279]
- 140375159: U5 spliceosomal RNA [K14279]
- 140375161: U5 spliceosomal RNA [K14279]
- 140375162: U5 spliceosomal RNA [K14279]
- 140375163: U5 spliceosomal RNA [K14279]
- 140375164: U5 spliceosomal RNA [K14279]
- 140375165: U5 spliceosomal RNA [K14279]
- 140375166: U5 spliceosomal RNA [K14279]
- 140375167: U5 spliceosomal RNA [K14279]
- 140375168: U5 spliceosomal RNA [K14279]
- 140375169: U5 spliceosomal RNA [K14279]
- 140375171: U5 spliceosomal RNA [K14279]
- 140375172: U5 spliceosomal RNA [K14279]
- 140375173: U5 spliceosomal RNA [K14279]
- 140375174: U5 spliceosomal RNA [K14279]
- 140375175: U5 spliceosomal RNA [K14279]
- 140375177: U5 spliceosomal RNA [K14279]
- 140375178: U5 spliceosomal RNA [K14279]
- 140375179: U5 spliceosomal RNA [K14279]
- 140375180: U5 spliceosomal RNA [K14279]
- 140375181: U5 spliceosomal RNA [K14279]
- 140375183: U5 spliceosomal RNA [K14279]
- 140375184: U5 spliceosomal RNA [K14279]
- 140375185: U5 spliceosomal RNA [K14279]
- 140375187: U5 spliceosomal RNA [K14279]
- 140375188: U5 spliceosomal RNA [K14279]
- 140375189: U5 spliceosomal RNA [K14279]
- 140375190: U5 spliceosomal RNA [K14279]
- 140375191: U5 spliceosomal RNA [K14279]
- 140375192: U5 spliceosomal RNA [K14279]
- 140375193: U5 spliceosomal RNA [K14279]
- 140375195: U5 spliceosomal RNA [K14279]
- 140375196: U5 spliceosomal RNA [K14279]
- 140375197: U5 spliceosomal RNA [K14279]
- 140375198: U5 spliceosomal RNA [K14279]
- 140375199: U5 spliceosomal RNA [K14279]
- 140375200: U5 spliceosomal RNA [K14279]
- 140375201: U5 spliceosomal RNA [K14279]
- 140375203: U5 spliceosomal RNA [K14279]
- 140375204: U5 spliceosomal RNA [K14279]
- 140378513: U5 spliceosomal RNA [K14279]
- 140379801: U5 spliceosomal RNA [K14279]
- 140379802: U5 spliceosomal RNA [K14279]
- 140379803: U5 spliceosomal RNA [K14279]
- 140379804: U5 spliceosomal RNA [K14279]
- 140379805: U5 spliceosomal RNA [K14279]
- 140379807: U5 spliceosomal RNA [K14279]
- 140379808: U5 spliceosomal RNA [K14279]
- 140379809: U5 spliceosomal RNA [K14279]
- 140379810: U5 spliceosomal RNA [K14279]
- 140379811: U5 spliceosomal RNA [K14279]
- 140379812: U5 spliceosomal RNA [K14279]
- 140379814: U5 spliceosomal RNA [K14279]
- 140379849: U5 spliceosomal RNA [K14279]
- 140379850: U5 spliceosomal RNA [K14279]
- 140379851: U5 spliceosomal RNA [K14279]
- 140379852: U5 spliceosomal RNA [K14279]
- 140379853: U5 spliceosomal RNA [K14279]
- 140379854: U5 spliceosomal RNA [K14279]
- 140379855: U5 spliceosomal RNA [K14279]
- 140379856: U5 spliceosomal RNA [K14279]
- 140379857: U5 spliceosomal RNA [K14279]
- 140379859: U5 spliceosomal RNA [K14279]
- 140379860: U5 spliceosomal RNA [K14279]
- 140379861: U5 spliceosomal RNA [K14279]
- 140379862: U5 spliceosomal RNA [K14279]
- 140379864: U5 spliceosomal RNA [K14279]
- 140379865: U5 spliceosomal RNA [K14279]
- 140379866: U5 spliceosomal RNA [K14279]
- 140379867: U5 spliceosomal RNA [K14279]
- 140379868: U5 spliceosomal RNA [K14279]
- 140379869: U5 spliceosomal RNA [K14279]
- 140379871: U5 spliceosomal RNA [K14279]
- 140379872: U5 spliceosomal RNA [K14279]
- 140379873: U5 spliceosomal RNA [K14279]
- 140379874: U5 spliceosomal RNA [K14279]
- 140379875: U5 spliceosomal RNA [K14279]
- 140379876: U5 spliceosomal RNA [K14279]
- 140379877: U5 spliceosomal RNA [K14279]
- 140379878: U5 spliceosomal RNA [K14279]
- 140379880: U5 spliceosomal RNA [K14279]
- 140380658: U5 spliceosomal RNA [K14279]
- 140380664: U5 spliceosomal RNA [K14279]
- 140383045: U5 spliceosomal RNA [K14279]
- 140383047: U5 spliceosomal RNA [K14279]
- casc3 (140358153): protein CASC3 [K14323]
- srsf9 (140368440): serine/arginine-rich splicing factor 9 [K21123]
- yju2 (140371086): splicing factor YJU2 [K28527]
